ecHumanGEM (ecModels, model): Butanoate metabolism
Organism: Homo sapiens
34 reactions and 20 genes.

1. (No1) (HMR_0718No1)
   AKG + FADH2 + 3.858e-09 prot_Q9H9P8 => 2-hydroxyglutarate + FAD  (cytosol)
   Genes: L2HGDH

2. (No1) (HMR_0719No1)
   AKG + H+ + NADH + 8.9318e-07 prot_O43175 => 2-hydroxyglutarate + NAD+  (cytosol)
   Genes: PHGDH

3. (No1) (HMR_1436No1)
   acetoacetate + ATP + CoA + 4.6296e-05 prot_Q86V21 => acetoacetyl-CoA + AMP + PPi  (cytosol)
   Genes: AACS

4. (No1) (HMR_1434No1)
   acetoacetyl-CoA + CoA + 1.8769e-05 prot_Q9BWD1 => 2 acetyl-CoA  (cytosol)
   Genes: ACAT2

5. (reversible) (No1) (HMR_1434_REVNo1)
   2 acetyl-CoA + 1.443e-05 prot_Q9BWD1 => acetoacetyl-CoA + CoA  (cytosol)
   Genes: ACAT2

6. (arm) (arm_HMR_3163)
   butyryl-CoA + FAD => pmet_HMR_3163  (mitochondria)
   Genes: ACAD10 or ACADM or ACADS or ACAD8 or ACAD9 or ACADSB or ACAD11

7. (No1) (HMR_3163No1)
   2.8637e-08 prot_Q6JQN1 [cytosol] + pmet_HMR_3163 [mitochondria] => crotonyl-CoA [mitochondria] + FADH2 [mitochondria]
   Genes: ACAD10

8. (reversible) (HMR_7709_REV), EC 4.2.1.55
   crotonyl-CoA + H2O => (R)-3-hydroxybutanoyl-CoA  (mitochondria)
   Genes: ECHDC2

9. HMR_7709, EC 4.2.1.55
   (R)-3-hydroxybutanoyl-CoA => crotonyl-CoA + H2O  (mitochondria)
   Genes: ECHDC2

10. (No2) (HMR_3163No2)
   1.4468e-05 prot_P11310 [cytosol] + pmet_HMR_3163 [mitochondria] => crotonyl-CoA [mitochondria] + FADH2 [mitochondria]
   Genes: ACADM

11. (No3) (HMR_3163No3)
   1.3355e-05 prot_P16219 [cytosol] + pmet_HMR_3163 [mitochondria] => crotonyl-CoA [mitochondria] + FADH2 [mitochondria]
   Genes: ACADS

12. (No4) (HMR_3163No4)
   2.8637e-08 prot_Q9UKU7 [cytosol] + pmet_HMR_3163 [mitochondria] => crotonyl-CoA [mitochondria] + FADH2 [mitochondria]
   Genes: ACAD8

13. (No5) (HMR_3163No5)
   2.8637e-08 prot_Q9H845 [cytosol] + pmet_HMR_3163 [mitochondria] => crotonyl-CoA [mitochondria] + FADH2 [mitochondria]
   Genes: ACAD9

14. (No6) (HMR_3163No6)
   1.3355e-05 prot_P45954 [cytosol] + pmet_HMR_3163 [mitochondria] => crotonyl-CoA [mitochondria] + FADH2 [mitochondria]
   Genes: ACADSB

15. (No7) (HMR_3163No7)
   2.8637e-08 prot_Q709F0 [cytosol] + pmet_HMR_3163 [mitochondria] => crotonyl-CoA [mitochondria] + FADH2 [mitochondria]
   Genes: ACAD11

16. (No1) (HMR_4604No1)
   acetoacetyl-CoA [peroxisome] + acetyl-CoA [peroxisome] + H2O [peroxisome] + 0.0066613 prot_Q01581 [cytosol] => CoA [peroxisome] + H+ [peroxisome] + HMG-CoA [peroxisome]
   Genes: HMGCS1

17. (arm) (arm_HMR_4461)
   (R)-3-hydroxybutanoate + NAD+ => pmet_HMR_4461  (mitochondria)
   Genes: BDH1 or BDH2

18. (No1) (HMR_4461No1)
   pmet_HMR_4461 [mitochondria] + 1.5288e-07 prot_Q02338 [cytosol] => acetoacetate [mitochondria] + H+ [mitochondria] + NADH [mitochondria]
   Genes: BDH1

19. (reversible) (arm) (arm_HMR_4461_REV)
   acetoacetate + H+ + NADH => pmet_HMR_4461_REV  (mitochondria)
   Genes: BDH1 or BDH2

20. (reversible) (No1) (HMR_4461_REVNo1)
   5.4466e-07 prot_Q02338 [cytosol] + pmet_HMR_4461_REV [mitochondria] => (R)-3-hydroxybutanoate [mitochondria] + NAD+ [mitochondria]
   Genes: BDH1

21. (reversible) (No2) (HMR_4461_REVNo2)
   5.4466e-07 prot_Q9BUT1 [cytosol] + pmet_HMR_4461_REV [mitochondria] => (R)-3-hydroxybutanoate [mitochondria] + NAD+ [mitochondria]
   Genes: BDH2

22. (No2) (HMR_4461No2)
   1.5288e-07 prot_Q9BUT1 [cytosol] + pmet_HMR_4461 [mitochondria] => acetoacetate [mitochondria] + H+ [mitochondria] + NADH [mitochondria]
   Genes: BDH2

23. (arm) (arm_HMR_5351)
   2-hydroxybutyrate + NAD+ => pmet_HMR_5351  (cytosol)
   Genes: LDHB or UEVLD or LDHC or LDHAL6A or LDHAL6B

24. (No1) (HMR_5351No1)
   1.0046e-06 prot_P07195 + pmet_HMR_5351 => 2-oxobutyrate + H+ + NADH  (cytosol)
   Genes: LDHB

25. (reversible) (arm) (arm_HMR_5351_REV)
   2-oxobutyrate + H+ + NADH => pmet_HMR_5351_REV  (cytosol)
   Genes: LDHB or UEVLD or LDHC or LDHAL6A or LDHAL6B

26. (reversible) (No1) (HMR_5351_REVNo1)
   1.0046e-06 prot_P07195 + pmet_HMR_5351_REV => 2-hydroxybutyrate + NAD+  (cytosol)
   Genes: LDHB

27. (reversible) (No2) (HMR_5351_REVNo2)
   1.0046e-06 prot_Q8IX04 + pmet_HMR_5351_REV => 2-hydroxybutyrate + NAD+  (cytosol)
   Genes: UEVLD

28. (reversible) (No3) (HMR_5351_REVNo3)
   1.0046e-06 prot_P07864 + pmet_HMR_5351_REV => 2-hydroxybutyrate + NAD+  (cytosol)
   Genes: LDHC

29. (reversible) (No4) (HMR_5351_REVNo4)
   1.0046e-06 prot_Q6ZMR3 + pmet_HMR_5351_REV => 2-hydroxybutyrate + NAD+  (cytosol)
   Genes: LDHAL6A

30. (reversible) (No5) (HMR_5351_REVNo5)
   1.0046e-06 prot_Q9BYZ2 + pmet_HMR_5351_REV => 2-hydroxybutyrate + NAD+  (cytosol)
   Genes: LDHAL6B

31. (No2) (HMR_5351No2)
   1.0046e-06 prot_Q8IX04 + pmet_HMR_5351 => 2-oxobutyrate + H+ + NADH  (cytosol)
   Genes: UEVLD

32. (No3) (HMR_5351No3)
   1.0046e-06 prot_P07864 + pmet_HMR_5351 => 2-oxobutyrate + H+ + NADH  (cytosol)
   Genes: LDHC

33. (No4) (HMR_5351No4)
   1.0046e-06 prot_Q6ZMR3 + pmet_HMR_5351 => 2-oxobutyrate + H+ + NADH  (cytosol)
   Genes: LDHAL6A

34. (No5) (HMR_5351No5)
   1.0046e-06 prot_Q9BYZ2 + pmet_HMR_5351 => 2-oxobutyrate + H+ + NADH  (cytosol)
   Genes: LDHAL6B